EMBL GEMs Kamptonema formosum PCC 6407: Transport, Outer Membrane Porin
Organism: Kamptonema formosum PCC 6407
58 reactions and 2 genes.
The model file names no subsystems; reactions are grouped by the subsystem or pathway that their identifiers have in BiGG, VMH, KEGG or MetaCyc, so a group may be only a fragment of its pathway.

1. Acetate transport via diffusion (extracellular to periplasm) (ACtex)
   Acetate [extracellular space] <-> Acetate [periplasm]
   Genes: WP_007355360.1

2. Adenine transport via diffusion (extracellular to periplasm) (ADEtex)
   Adenine [extracellular space] <-> Adenine [periplasm]

3. L-arginine transport via diffusion (extracellular to periplasm) (ARGtex)
   L-Arginine [extracellular space] <-> L-Arginine [periplasm]

4. Arsenite transport via diffusion (extracellular to periplasm) (ASO3tex)
   Arsenite [extracellular space] <-> Arsenite [periplasm]

5. Butyrate transport via diffusion (extracellular to periplasm) (BUTtex)
   Butyrate (n-C4:0) [extracellular space] <-> Butyrate (n-C4:0) [periplasm]
   Genes: WP_007355360.1

6. Calcium (Ca+2) transport via diffusion (extracellular to periplasm) (CA2tex), EC 3.6.3.8
   Calcium [extracellular space] <-> Calcium [periplasm]
   Genes: WP_007355360.1

7. L-Cysteinylglycine transport via diffusion (extracellular to periplasm) (CGLYtex)
   Cys-Gly [extracellular space] <-> Cys-Gly [periplasm]

8. Chloride (Cl-1) transport via diffusion (extracellular to periplasm) (CLtex)
   Chloride [extracellular space] <-> Chloride [periplasm]
   Genes: WP_007355360.1

9. CO2 transport via diffusion (extracellular to periplasm) (CO2tex)
   CO2 [extracellular space] <-> CO2 [periplasm]
   Genes: WP_007355360.1

10. Cobalt (Co+2) transport via diffusion (extracellular to periplasm) (COBALT2tex)
   Co2+ [extracellular space] <-> Co2+ [periplasm]
   Genes: WP_007355360.1

11. L-carnitine transport via diffusion (extracellular to periplasm) (CRNtex)
   L-Carnitine [extracellular space] <-> L-Carnitine [periplasm]

12. Copper (Cu+2) transport via diffusion (extracellular to periplasm) (CU2tex)
   Cu2+ [extracellular space] <-> Cu2+ [periplasm]
   Genes: WP_007355360.1

13. D-Alanine transport via diffusion (extracellular to periplasm) (DALAtex)
   D-Alanine [extracellular space] <-> D-Alanine [periplasm]

14. D-arabinose transport via diffusion (extracellular to periplasm) (DARBtex)
   D Arabinose [extracellular space] <-> D Arabinose [periplasm]
   Genes: WP_007358442.1

15. Ethanol transport via diffusion (extracellular to periplasm) (ETOHtex)
   Ethanol [extracellular space] <-> Ethanol [periplasm]
   Genes: WP_007355360.1

16. Iron (II) transport via diffusion (extracellular to periplasm) (FE2tex)
   Fe2+ [extracellular space] <-> Fe2+ [periplasm]
   Genes: WP_007355360.1

17. Iron (III) transport via diffusion (extracellular to periplasm) (FE3tex)
   Fe3+ [extracellular space] <-> Fe3+ [periplasm]
   Genes: WP_007355360.1

18. Formamide transport via diffusion extracellular to periplasm (FOAMtex)
   Formamide [extracellular space] <-> Formamide [periplasm]

19. Formate transport via diffusion (extracellular to periplasm) (FORtex)
   Formate [extracellular space] <-> Formate [periplasm]
   Genes: WP_007355360.1

20. D-glucose 1-phosphate transport via diffusion (G1Ptex)
   D-Glucose 1-phosphate [extracellular space] <-> D-Glucose 1-phosphate [periplasm]

21. D-galactose 1-phosphate transport via diffusion (extracellular to periplasm) (GAL1Ptex)
   Alpha-D-Galactose 1-phosphate [extracellular space] <-> Alpha-D-Galactose 1-phosphate [periplasm]

22. D-galactose transport via diffusion (extracellular to periplasm) (GALtex)
   D-Galactose [extracellular space] <-> D-Galactose [periplasm]

23. D-galacturonate transport via diffusion (extracellular to periplasm) (GALURtex)
   D-Galacturonate [extracellular space] <-> D-Galacturonate [periplasm]
   Genes: WP_007355360.1

24. Gamma-butyrobetaine transport via diffusion (extracellular to periplasm) (GBBTNtex)
   Gamma-butyrobetaine [extracellular space] <-> Gamma-butyrobetaine [periplasm]

25. Glucose transport via diffusion (extracellular to periplasm) (GLCtex)
   D-Glucose [extracellular space] <-> D-Glucose [periplasm]

26. D-glucuronat transport via diffusion (extracellular to periplasm) (GLCURtex)
   D-Glucuronate [extracellular space] <-> D-Glucuronate [periplasm]
   Genes: WP_007355360.1

27. L-glutamine transport via diffusion (extracellular to periplasm) (GLNtex)
   L-Glutamine [extracellular space] <-> L-Glutamine [periplasm]

28. Glycerol transport via diffusion (extracellular to periplasm) (GLYCtex)
   Glycerol [extracellular space] <-> Glycerol [periplasm]
   Genes: WP_007355360.1

29. H2O transport via diffusion (extracellular to periplasm) (H2Otex)
   H2O [extracellular space] <-> H2O [periplasm]
   Genes: WP_007355360.1 (can also be spontaneous)

30. H2s transport via diffusion (extracellular to periplasm) (H2Stex)
   Hydrogen sulfide [extracellular space] <-> Hydrogen sulfide [periplasm]

31. Hydrogen transport via diffusion (extracellular to periplasm) (H2tex)
   H2 [extracellular space] <-> H2 [periplasm]
   Genes: WP_007355360.1

32. L-histidine transport via diffusion (extracellular to periplasm) (HIStex)
   L-Histidine [extracellular space] <-> L-Histidine [periplasm]

33. Proton transport via diffusion (extracellular to periplasm) (Htex)
   H+ [extracellular space] <-> H+ [periplasm]
   Genes: WP_007355360.1

34. Hypoxanthine transport via diffusion (extracellular to periplasm) (HYXNtex)
   Hypoxanthine [extracellular space] <-> Hypoxanthine [periplasm]
   Genes: WP_007355360.1

35. L-isoleucine transport via diffusion (extracellular to periplasm) (ILEtex)
   L-Isoleucine [extracellular space] <-> L-Isoleucine [periplasm]
   Genes: WP_007355360.1

36. Potassium transport via diffusion (extracellular to periplasm) (Ktex)
   Potassium [extracellular space] <-> Potassium [periplasm]
   Genes: WP_007355360.1

37. L-leucine transport via diffusion (extracellular to periplasm) (LEUtex)
   L-Leucine [extracellular space] <-> L-Leucine [periplasm]
   Genes: WP_007355360.1

38. Methanol transport via diffusion (extracellular to periplasm) (MEOHtex)
   Methanol [extracellular space] <-> Methanol [periplasm]
   Genes: WP_007355360.1

39. L-methionine transport via diffusion (extracellular to periplasm) (METtex)
   L-Methionine [extracellular space] <-> L-Methionine [periplasm]

40. Magnesium (Mg+2) transport via diffusion (extracellular to periplasm) (MG2tex)
   Magnesium [extracellular space] <-> Magnesium [periplasm]
   Genes: WP_007355360.1

41. Manganese (Mn+2) transport via diffusion (extracellular to periplasm) (MNtex)
   Mn2+ [extracellular space] <-> Mn2+ [periplasm]
   Genes: WP_007355360.1

42. Molybdate transport via diffusion (extracellular to periplasm) (MOBDtex)
   Molybdate [extracellular space] <-> Molybdate [periplasm]
   Genes: WP_007355360.1

43. Methanesulfonate transport via diffusion (extracellular to periplasm) (MSO3tex)
   Methanesulfonate [extracellular space] <-> Methanesulfonate [periplasm]
   Genes: WP_007355360.1

44. Nitrious oxide transport via diffusion (extracellular to periplasm) (N2Otex)
   Nitrous oxide [extracellular space] <-> Nitrous oxide [periplasm]

45. Sodium transport via diffusion (extracellular to periplasm) (NAtex)
   Sodium [extracellular space] <-> Sodium [periplasm]
   Genes: WP_007355360.1

46. Ammonia transport via diffusion (extracellular to periplasm) (NH4tex)
   Ammonium [extracellular space] <-> Ammonium [periplasm]
   Genes: WP_007355360.1 (can also be spontaneous)

47. Nickel transport via diffusion (extracellular to periplasm) (NI2tex)
   Nickel [extracellular space] <-> Nickel [periplasm]
   Genes: WP_007355360.1

48. Nitrite transport via diffusion (extracellular to periplasm) (NO2tex)
   Nitrite [extracellular space] <-> Nitrite [periplasm]
   Genes: WP_007355360.1

49. Nitrate transport via diffusion (extracellular to periplasm) (NO3tex)
   Nitrate [extracellular space] <-> Nitrate [periplasm]
   Genes: WP_007355360.1

50. Phosphate transport via diffusion (extracellular to periplasm) (PItex)
   Phosphate [extracellular space] <-> Phosphate [periplasm]
   Genes: WP_007355360.1

51. Propionate transport via diffusion (PPAtex)
   Propionate (n-C3:0) [extracellular space] <-> Propionate (n-C3:0) [periplasm]
   Genes: WP_007355360.1

52. Pyruvate transport via diffusion (extracellular to periplasm) (PYRtex)
   Pyruvate [extracellular space] <-> Pyruvate [periplasm]
   Genes: WP_007355360.1

53. Raffinose transport transport via diffusion extracellular to periplasm (RAFFtex)
   Raffinose [extracellular space] <-> Raffinose [periplasm]
   Genes: WP_007358442.1

54. Ribose transport via diffusion (extracellular to periplasm) (RIBtex)
   D-Ribose [extracellular space] <-> D-Ribose [periplasm]

55. Sulfite transport via diffusion (extracellular to periplasm) (SO3tex)
   Sulfite [extracellular space] <-> Sulfite [periplasm]
   Genes: WP_007355360.1

56. Sulfate transport via diffusion (extracellular to periplasm) (SO4tex)
   Sulfate [extracellular space] <-> Sulfate [periplasm]
   Genes: WP_007355360.1

57. L-valine transport via diffusion (extracellular to periplasm) (VALtex)
   L-Valine [extracellular space] <-> L-Valine [periplasm]
   Genes: WP_007355360.1

58. Zinc (Zn+2) transport via diffusion (extracellular to periplasm) (Zn2tex)
   Zinc [extracellular space] <-> Zinc [periplasm]
   Genes: WP_007355360.1

Genes: WP_007355360.1, WP_007358442.1